A KEGG organism pathway
Organism: Vibrio gigantis (Prokaryotes > Bacteria > other Gammaproteobacteria > Vibrio)
Projected from a reference pathway through KEGG orthologs, so not all of it need apply to this organism.
Only part of this genome's gene assignments is listed here.

## Interactions and regulation (reference wiring, genes placed by orthology)
  Key: -> activation, -| inhibition, => induced expression, =| repressed expression, --- binding, -+- dissociation, ..> indirect effect, -/- lost interaction, ... state change.
  MID13_04140 [cheA] -> MID13_04145 [cheB] (phosphorylation)
  MID13_04145 [cheB] -> MID13_07265 [mcp] group (MID13_07265 [mcp], MID13_08105 [mcp], MID13_09830 [mcp], MID13_16895 [mcp], MID13_17330 [mcp], MID13_19610 [mcp], MID13_21735 [mcp]) (demethylation, inhibition)
  MID13_07265 [mcp] group -> the complex of MID13_04155 [cheW] + MID13_04140 [cheA]
  MID13_03925 [cheR] -> MID13_07265 [mcp] group (methylation, inhibition)
  Maltose -> malE

## Genes
  MID13_03925: protein-glutamate O-methyltransferase [K00575; EC 2.1.1.80]
  fliG (MID13_04045): flagellar motor switch protein FliG [K02410]
  fliM (MID13_04075): flagellar motor switch protein FliM [K02416]
  fliN (MID13_04080): flagellar motor switch protein FliN [K02417]
  MID13_07265: methyl-accepting chemotaxis protein [K03406]
  MID13_08105: methyl-accepting chemotaxis protein [K03406]
  MID13_09830: methyl-accepting chemotaxis protein [K03406]
  MID13_16895: methyl-accepting chemotaxis protein [K03406]
  MID13_17330: methyl-accepting chemotaxis protein [K03406]
  MID13_19610: methyl-accepting chemotaxis protein [K03406]
  MID13_21735: methyl-accepting chemotaxis protein [K03406]
  MID13_04140: chemotaxis protein CheA [K03407; EC 2.7.13.3]
  MID13_04155: chemotaxis protein CheW [K03408]
  MID13_04145: chemotaxis response regulator protein-glutamate methylesterase [K03412; EC 3.1.1.61, 3.5.1.44]
  malE (MID13_16970): maltose/maltodextrin transport system substrate-binding protein [K10108]

This pathway is Bacterial chemotaxis - Vibrio gigantis.
KEGG pathway vgi02030
Class: Cellular Processes > Cell motility
